Organism: Rosa multiflora
Source: RmultifloraCyc enzyme list, placed on PMN pathways by enzyme name (computationally predicted pathway/genome database)

Reaction steps:
1. (3S)-2,3-epoxy-2,3-dihydrosqualene => β-amyrin (EC 5.4.99.39)
   enzyme: beta-amyrin synthase, encoded by RMU_SSC0000480.1_G000024, RMU_SSC0000480.1_G000036, RMU_SC0000048.1_G000033, RMU_SC0000048.1_G000034, RMU_SC0000048.1_G000039, RMU_SC0017472.1_G000001, RMU_SC0017472.1_G000003, RMU_SC0000394.1_G000010, RMU_SC0000543.1_G000026, RMU_SC0006325.1_G000056, RMU_SC0006758.1_G000002, RMU_SC0006758.1_G000013, RMU_SC0006997.1_G000015, RMU_SC0029876.1_G000001, RMU_SC0001998.1_G000039, RMU_SC0002070.1_G000055, RMU_SC0002082.1_G000052, RMU_SC0002349.1_G000005, RMU_SC0002453.1_G000019, RMU_SC0008411.1_G000007, RMU_SC0008678.1_G000001, RMU_CO8272705.1_G000001, RMU_SC0003941.1_G000012, RMU_CO8286409.1_G000001, RMU_SC0005104.1_G000005
2. β-amyrin + a reduced two electron carrier + dioxygen => 24-hydroxy-β-amyrin + an oxidized electron carrier + H2O (EC 1.14.99.43)
   enzyme: beta-amyrin-hydroxylase, encoded by RMU_SC0002833.1_G000040, RMU_SC0010489.1_G000015
3. H+ + 24-hydroxy-β-amyrin + NADPH + dioxygen => soyasapogenol B + NADP+ + H2O (EC 1.14.13)
   no enzyme is linked to this step in the database
4. H+ + β-amyrin + NADPH + dioxygen => sophoradiol + NADP+ + H2O (EC 1.14.13)
   no enzyme is linked to this step in the database
   follows step 1
5. sophoradiol + a reduced two electron carrier + dioxygen => soyasapogenol B + an oxidized electron carrier + H2O (EC 1.14.99.43)
   enzyme: sophoradiol 24-hydroxylase, encoded by RMU_SC0002833.1_G000040, RMU_SC0010489.1_G000015
6. UDP-α-D-glucuronate + soyasapogenol B => H+ + UDP + soyasapogenol B-3-O-β-glucuronide (EC 2.4.1.262)
   no enzyme is linked to this step in the database
   follows step 3
7. UDP-α-D-galactose + soyasapogenol B-3-O-β-glucuronide => H+ + UDP + soyasaponin III (EC 2.4.1.272)
   no enzyme is linked to this step in the database
8. UDP-β-L-rhamnose + soyasaponin III => H+ + UDP + soyasaponin I (EC 2.4.1.273)
   enzyme: soyasaponin III rhamnosyltransferase, encoded by RMU_SC0013980.1_G000005, RMU_SC0013980.1_G000013, RMU_SC0013980.1_G000020, RMU_SC0013980.1_G000023, RMU_CO8508665.1_G000001, RMU_CO8516767.1_G000001, RMU_SC0015485.1_G000005, RMU_SC0016079.1_G000001, RMU_SC0000166.1_G000044, RMU_SC0000166.1_G000047, RMU_SC0017523.1_G000004, RMU_SC0017523.1_G000009, RMU_SC0005791.1_G000011, RMU_SC0002071.1_G000024, RMU_SC0002071.1_G000025, RMU_SC0002144.1_G000001, RMU_SC0002144.1_G000004, RMU_CO8040598.1_G000001, RMU_SC0003027.1_G000010, RMU_SC0003027.1_G000011, RMU_SC0003027.1_G000014, RMU_SC0003291.1_G000004, RMU_SC0003291.1_G000007, RMU_SC0003291.1_G000015, RMU_SC0003291.1_G000016, RMU_SC0003291.1_G000023, RMU_SC0003291.1_G000029, RMU_SC0003291.1_G000032, RMU_SC0003291.1_G000033, RMU_SC0003994.1_G000017, RMU_SC0003994.1_G000019, RMU_SC0004657.1_G000008

Genes (59): RMU_SSC0000480.1_G000024, RMU_SSC0000480.1_G000036, RMU_SC0000048.1_G000033, RMU_SC0000048.1_G000034, RMU_SC0000048.1_G000039, RMU_SC0017472.1_G000001, RMU_SC0017472.1_G000003, RMU_SC0000394.1_G000010, RMU_SC0000543.1_G000026, RMU_SC0006325.1_G000056, RMU_SC0006758.1_G000002, RMU_SC0006758.1_G000013, RMU_SC0006997.1_G000015, RMU_SC0029876.1_G000001, RMU_SC0001998.1_G000039, RMU_SC0002070.1_G000055, RMU_SC0002082.1_G000052, RMU_SC0002349.1_G000005, RMU_SC0002453.1_G000019, RMU_SC0008411.1_G000007, RMU_SC0008678.1_G000001, RMU_CO8272705.1_G000001, RMU_SC0003941.1_G000012, RMU_CO8286409.1_G000001, RMU_SC0005104.1_G000005, RMU_SC0002833.1_G000040, RMU_SC0010489.1_G000015, RMU_SC0013980.1_G000005, RMU_SC0013980.1_G000013, RMU_SC0013980.1_G000020, RMU_SC0013980.1_G000023, RMU_CO8508665.1_G000001, RMU_CO8516767.1_G000001, RMU_SC0015485.1_G000005, RMU_SC0016079.1_G000001, RMU_SC0000166.1_G000044, RMU_SC0000166.1_G000047, RMU_SC0017523.1_G000004, RMU_SC0017523.1_G000009, RMU_SC0005791.1_G000011, RMU_SC0002071.1_G000024, RMU_SC0002071.1_G000025, RMU_SC0002144.1_G000001, RMU_SC0002144.1_G000004, RMU_CO8040598.1_G000001, RMU_SC0003027.1_G000010, RMU_SC0003027.1_G000011, RMU_SC0003027.1_G000014, RMU_SC0003291.1_G000004, RMU_SC0003291.1_G000007, RMU_SC0003291.1_G000015, RMU_SC0003291.1_G000016, RMU_SC0003291.1_G000023, RMU_SC0003291.1_G000029, RMU_SC0003291.1_G000032, RMU_SC0003291.1_G000033, RMU_SC0003994.1_G000017, RMU_SC0003994.1_G000019, RMU_SC0004657.1_G000008

This is the pathway soybean saponin I biosynthesis

Identifier: PWY-5203
Pathway class: Triterpenoid Biosynthesis
Linked pathways: (3S)-2,3-epoxy-2,3-dihydrosqualene -> α-amyrin biosynthesis -> lupeol biosynthesis -> epoxysqualene biosynthesis
Evidence in the reference record: computational

Summary (from the reference record of this pathway):
General background: Saponins are glycosides of triterpenoid (this pathway) or steroidal aglycones (phytosterol biosynthesis (plants)) with a varying number of sugar side chains. Saponins are especially enriched in plant epidermal cells forming a protective surfactant that forms a soapy froth when mixed with water [PMID 12188349]. Found among a wide variety of plants legumes constitute a major source of saponins [PMID 12644640]. The saponins isolated from soybean and other legumes, also referred to as soyasaponins, are derived from triterpenoid aglycones such as soyasapogenol A, B, E, medicagenic acid, hederagenin and bayogenin which have been identified through metabolic profiling [PMID 11830145]. Saponins possess a number of biological activities that have been intensively investigated over the last few decades. Extracts of plants rich on saponins have been demonstrated to have allelopathic, antiflammatory, hemolytic, cholesterol lowering [PMID 10540988] and anticancer properties [PMID 15134504] but are also known to reduce the digestibility in ruminants [PMID 8726748] [PMID 10552705] and to be generally toxic to cold blooded animals and insects. The diversity in conjugation of saponins increases the biological activity of those compounds compared to their aglycone (sapogenin) complements [PMID 11344312]. In addition, saponin has been successfully tested as a cleaning agent for remediation of heavy metal contaminated soils [PMID 12365835]. However, the physiological significance of saponins in plants remains poorly understood and requires further research. About the pathway: The first committed step in the biosynthesis of triterpenoid saponins is the cyclization of 2,3-oxidosqualene, a common intermediate in the biosynthesis of terpenoids that marks both a branching point for phytosterols and triterpenoid biosyntheses [PMID 11510484] and primary (sterols) and secondary (triterpenoids) metabolism [PMID 9746369]. The reaction is carried out by a specific oxidosqualene cyclase (OSC), i.e. β-amyrin synthase (bAS) that catalyzes the formation of β-amyrin and is inducible upon treatment with methyljasmonate [PMID 12721381]. β-amyrin is the central compound that represents another branch point in the saponin biosynthesis and can be converted into at least five different triterpenoid aglycones in legumes [PMID 12492844].The cyclization of 2,3-oxidosqualene can generate more than 80 different skeleton types leading to tetra- and pentacyclic compounds via multiple (8-10) asymmetric centres in one single enzymatic step [PMID 14751299]. That clearly indicates the high stereospecificity of the enzyme involved in a series of intermediate reactions which mechanism has been thoroughly investigated [PMID 9746369]. The further decoration of β-amyrin towards the synthesis of soyasaponins involves hydroxylation and glycosylation reactions. In analogy to a series of similar oxidative reactions involved in the biosynthesis of brassinosteroids (brassinosteroid biosynthesis I, brassinosteroid biosynthesis II) the involvement of cytochrome P450 dependent monooxygenases have been expected for the formation of soysaponin [PMID 12644640] [PMID 14751299]. Just recently the characterization of a 24-hydroxylase being able to hydroxylate both β-amyrin to form olean-12-ene-3beta,24-diol and sophoradiol to generate soyasapogenol B has been reported [PMID 16478469]. The other steps of the pathway (C-22-hydroxylation) leading to soyasapogenol and/or relevant intermediates are also anticipated to be carried out by cytochrome P450's. The remaining reaction of the pathway concerns the attachment of glucuronic acid to the sapogenin leading to the formation of soyasapogenol B-3-O-β-glucuronide, the first step in a series of glycosylations that have not yet been experimentally distinguished. The catalyzing enzyme UDP-glucuronic acid:soyasapogenol glucuronosyltransferase (UGASGT) has been isolated from Glycine max and remains so far the only characterized glycosylation enzyme in the saponin biosynthesis [PMID 12172845].
